A KEGG organism pathway
Organism: Trichoderma atroviride (Eukaryotes > Fungi > Ascomycetes > Sordariomycetes)
Derived from the reference map by orthology, which does not show that the pathway is active here.

[Genes]
  TrAtP1_008771 (25775546): (RefSeq) uncharacterized protein [K01207; EC 3.2.1.52]
  TrAtP1_013238 (25786166): (RefSeq) uncharacterized protein [K01207; EC 3.2.1.52]

This pathway is beta-Lactam resistance - Trichoderma atroviride.
KEGG pathway tatv01501
Class: Human Diseases > Drug resistance: antimicrobial
